# RNA processing > pre-mRNA splicing > U2-type-intron-specific major spliceosome > U4/U6 small nuclear ribonucleoprotein particle (snRNP) > protein factor (NHP2L1/SNU13)

Organism: Amborella trichopoda
Source: MapMan bin assignment (PLAZA 5.0)

Genes assigned to this bin (3):
- ATR0691G181
- ATR0804G019
- ATR0618G381

Identifier: 16.2.1.3.4
Parent bin: RNA processing > pre-mRNA splicing > U2-type-intron-specific major spliceosome > U4/U6 small nuclear ribonucleoprotein particle (snRNP)
